Organism: Desulfuromusa kysingii. Proteins placed by automatic annotation (unreviewed entries).

Sub-pathway: 5-phospho-alpha-D-ribose 1-diphosphate from D-ribose 5-phosphate (route I)
Step 1 of 1: ribose-phosphate diphosphokinase (EC 2.7.6.1). Genes: prs (SAMN05660420_01498, A0A1H3ZEK9)
  D-ribose 5-phosphate + ATP = 5-phospho-alpha-D-ribose 1-diphosphate + AMP + H(+) [RHEA:15609]

Not placed at a step:
Member: phosphopentomutase (EC 5.4.2.7). Genes: deoB (SAMN05660420_02412, A0A1H4C3I6)
  alpha-D-ribose 1-phosphate = D-ribose 5-phosphate [RHEA:18793]
  2-deoxy-alpha-D-ribose 1-phosphate = 2-deoxy-D-ribose 5-phosphate [RHEA:27658]

Pathway: 5-phospho-alpha-D-ribose 1-diphosphate biosynthesis (metabolic intermediate biosynthesis) in Desulfuromusa kysingii.
